A KEGG organism pathway
Organism: Shewanella pealeana (Prokaryotes > Bacteria > other Gammaproteobacteria > Shewanella)
The steps and any description are KEGG's general ones. This genome's genes are matched to them by orthology.

Reactions:
- 5-Aminopentanoate <=> 5-Oxopentanoate. 5-Aminopentanoate + 2-Oxoglutarate <=> 5-Oxopentanoate + L-Glutamate (R02274, EC 2.6.1.48). Catalysed by 4-aminobutyrate aminotransferase / (S)-3-amino-2-methylpropionate transaminase / 5-aminovalerate transaminase: Spea_0952.
- 5-Oxopentanoate <=> Glutarate. 5-Oxopentanoate + NAD+ + H2O <=> Glutarate + NADH + H+ (R02401, EC 1.2.1.20). Catalysed by succinate-semialdehyde dehydrogenase / glutarate-semialdehyde dehydrogenase: Spea_0951.
- Crotonoyl-CoA => (S)-3-Hydroxybutanoyl-CoA. (S)-3-Hydroxybutanoyl-CoA <=> Crotonoyl-CoA + H2O (R03026, EC 4.2.1.17). Catalysed by enoyl-CoA hydratase: Spea_2136; 3-hydroxyacyl-CoA dehydrogenase / enoyl-CoA hydratase / 3-hydroxybutyryl-CoA epimerase: Spea_2598; 3-hydroxyacyl-CoA dehydrogenase / enoyl-CoA hydratase / 3-hydroxybutyryl-CoA epimerase / enoyl-CoA isomerase: Spea_0018.
- (S)-3-Hydroxybutanoyl-CoA <=> Acetoacetyl-CoA. (S)-3-Hydroxybutanoyl-CoA + NAD+ <=> Acetoacetyl-CoA + NADH + H+ (R01975, EC 1.1.1.35). Catalysed by 3-hydroxyacyl-CoA dehydrogenase / enoyl-CoA hydratase / 3-hydroxybutyryl-CoA epimerase: Spea_2598; 3-hydroxyacyl-CoA dehydrogenase / enoyl-CoA hydratase / 3-hydroxybutyryl-CoA epimerase / enoyl-CoA isomerase: Spea_0018.
- Acetoacetyl-CoA => Acetyl-CoA. 2 Acetyl-CoA <=> CoA + Acetoacetyl-CoA (R00238, EC 2.3.1.9). Catalysed by acetyl-CoA C-acetyltransferase: Spea_2161, Spea_2783, Spea_2170, Spea_2151.
- L-Lysine <=> D-Lysine (R00460, EC 5.1.1.10). Catalysed by amino-acid racemase: Spea_0941.
- [Dihydrolipoyllysine-residue succinyltransferase] S-glutaryldihydrolipoyllysine => Glutaryl-CoA. Glutaryl-CoA + Enzyme N6-(dihydrolipoyl)lysine <=> CoA + [Dihydrolipoyllysine-residue succinyltransferase] S-glutaryldihydrolipoyllysine (R02571, EC 2.3.1.61). Catalysed by 2-oxoglutarate dehydrogenase E2 component (dihydrolipoamide succinyltransferase): Spea_1789.
- Enzyme N6-(dihydrolipoyl)lysine => Enzyme N6-(lipoyl)lysine. Enzyme N6-(dihydrolipoyl)lysine + NAD+ <=> Enzyme N6-(lipoyl)lysine + NADH + H+ (R07618, EC 1.8.1.4). Catalysed by dihydrolipoyl dehydrogenase: Spea_0421.
- N6,N6,N6-Trimethyl-L-lysine => (3S)-3-Hydroxy-N6,N6,N6-trimethyl-L-lysine. N6,N6,N6-Trimethyl-L-lysine + 2-Oxoglutarate + Oxygen <=> (3S)-3-Hydroxy-N6,N6,N6-trimethyl-L-lysine + Succinate + CO2 (R03451, EC 1.14.11.8). Catalysed by trimethyllysine dioxygenase: Spea_2204.

The pathway described above: Lysine degradation - Shewanella pealeana
KEGG pathway spl00310
Class: Metabolism > Amino acid metabolism
